A KEGG organism pathway
Organism: Candidatus Thioglobus autotrophicus (Prokaryotes > Bacteria > other Gammaproteobacteria > Thioglobus)
Genes are placed on KEGG's reference pathway by orthology. The organism may not use every step.

## Reaction sequence 1
1) L-Glutamate => gamma-L-Glutamyl-L-cysteine. ATP + L-Glutamate + L-Cysteine <=> ADP + Orthophosphate + gamma-L-Glutamyl-L-cysteine (R00894, EC 6.3.2.2). Catalysed by glutamate---cysteine ligase: SP60_03555.
2) gamma-L-Glutamyl-L-cysteine => Glutathione. ATP + gamma-L-Glutamyl-L-cysteine + Glycine <=> ADP + Orthophosphate + Glutathione (R00497, EC 6.3.2.3). Catalysed by glutathione synthase: SP60_04310.

## Further reactions
  5-Oxoproline => L-Glutamate. ATP + 5-Oxoproline + 2 H2O <=> ADP + Orthophosphate + L-Glutamate (R00251, EC 3.5.2.9). Catalysed by 5-oxoprolinase (ATP-hydrolysing) subunit A: SP60_08055.
  NADPH + Glutathione disulfide => NADP+ + Glutathione. 2 Glutathione + NADP+ <=> Glutathione disulfide + NADPH + H+ (R00115, EC 1.8.1.7). Catalysed by glutathione reductase (NADPH): SP60_05880.
  Cys-Gly => Glycine + L-Cysteine. Cys-Gly + H2O <=> L-Cysteine + Glycine (R00899, EC 3.4.11.1, 3.4.11.2). Catalysed by leucyl aminopeptidase: SP60_05470; aminopeptidase N: SP60_00540.
  RX + Glutathione => R-S-Glutathione. RX + Glutathione <=> Halide + R-S-Glutathione (R03522, EC 2.5.1.18). Catalysed by glutathione S-transferase: SP60_01390.
  R-S-Cysteinylglycine => S-Substituted L-cysteine + Glycine. R-S-Cysteinylglycine + H2O <=> S-Substituted L-cysteine + Glycine (R04951, EC 3.4.11.1, 3.4.11.2). Catalysed by leucyl aminopeptidase: SP60_05470; aminopeptidase N: SP60_00540.
  Glutathione => Glutathione disulfide. 2 Glutathione + ROOH <=> Glutathione disulfide + H2O + ROH (R12578, EC 1.11.1.27). Catalysed by glutathione-dependent peroxiredoxin: SP60_00945.
  NADP+ => NADPH. Isocitrate + NADP+ <=> 2-Oxoglutarate + CO2 + NADPH + H+ (R00267, EC 1.1.1.42). Catalysed by isocitrate dehydrogenase: SP60_00740.

Name of this pathway: Glutathione metabolism - Candidatus Thioglobus autotrophicus
KEGG pathway tho00480
Class: Metabolism > Metabolism of other amino acids

## Modules complete in this genome
  Glutathione biosynthesis, glutamate => glutathione (M00118)
